L-proline degradation into L-glutamate in Novosphingobium flavum

Class: Amino-acid degradation. Proteins placed by automatic annotation (unreviewed entries).

Sub-pathway: L-glutamate from L-proline
Step 2 of 2: L-glutamate gamma-semialdehyde dehydrogenase (EC 1.2.1.88); proline dehydrogenase (EC 1.5.5.2). Genes: putA (H7F51_17375, A0A7X1FVS5)
  L-glutamate 5-semialdehyde + NAD(+) + H2O = L-glutamate + NADH + 2 H(+) [RHEA:30235]
  L-proline + a quinone = (S)-1-pyrroline-5-carboxylate + a quinol + H(+) [RHEA:23784]
